Organism: Aegilops umbellulata

Inferred computationally, by protein orthology, from the curated rice pathway; names of forms and residue numbers follow that pathway's proteins.

Steps (the source gives no order; links and order are inferred where one step's product is used by another):

(1) Recruitment of DNA2 endonuclease
Equation: Processive complex:Okazaki fragment:Flap:RPA heterotrimer + AeUmb.TA1851.r1.2UG0030880 => Processive complex:Okazaki fragment:Flap:RPA heterotrimer:DNA2
Location: nucleoplasm
Where:
  Processive complex:Okazaki fragment:Flap:RPA heterotrimer = complex of Processive complex:Okazaki fragment:Flap, RPA-C
  Processive complex:Okazaki fragment:Flap = complex of Processive complex:Okazaki fragment, Flap
  Processive complex:Okazaki fragment = complex of Processive complex, Okazaki fragment
  Processive complex = complex of DNA polymerase delta tetramer, RNA primer:DNA primer:origin duplex:PCNA homotrimer
  DNA polymerase delta tetramer = complex of AeUmb.TA1851.r1.6UG0007410, AeUmb.TA1851.r1.5UG0048900, AeUmb.TA1851.r1.3UG0002810, AeUmb.TA1851.r1.5UG0031260
  RNA primer:DNA primer:origin duplex:PCNA homotrimer = complex of RNA primer:origin duplex:DNA primer, PCNA homotrimer
  RNA primer:origin duplex:DNA primer = complex of DNA primer, RNA primer:origin duplex:DNA polymerase alpha:primase complex
  RNA primer:origin duplex:DNA polymerase alpha:primase complex = complex of RNA primer, origin of replication, DNA polymerase alpha:primase
  DNA polymerase alpha:primase = complex of AeUmb.TA1851.r1.3UG0027240, AeUmb.TA1851.r1.7UG0024920, AeUmb.TA1851.r1.2UG0014720, Ghost homologue of POLA4
  PCNA homotrimer = complex of 3 Homologues of PCNA
  Homologues of PCNA = any of AeUmb.TA1851.r1.4UG0004710, AeUmb.TA1851.r1.2UG0022470
  RPA-C = complex of Ghost homologue of RPA3, Homologues of RPA1C, AeUmb.TA1851.r1.7UG0023100
  Homologues of RPA1C = any of AeUmb.TA1851.r1.1UG0008630, AeUmb.TA1851.r1.1UG0002910, AeUmb.TA1851.r1.1UG0009520
  Processive complex:Okazaki fragment:Flap:RPA heterotrimer:DNA2 = complex of Processive complex:Okazaki fragment:Flap:RPA heterotrimer, AeUmb.TA1851.r1.2UG0030880
Next: step 2

(2) Removal of RNA primer and dissociation of RPA and DNA2
Equation: Processive complex:Okazaki fragment:Flap:RPA heterotrimer:DNA2 => Processive complex:Okazaki fragment:Remaining flap + RPA-C + AeUmb.TA1851.r1.2UG0030880 + AMP + CMP + GMP + UMP
Location: nucleoplasm
Where:
  Processive complex:Okazaki fragment:Remaining flap = complex of Okazaki fragment, Remaining Flap, origin of replication, PCNA homotrimer, DNA polymerase delta tetramer
  CMP = cytidine 5'-monophosphate(2-)
  GMP = guanosine 5'-monophosphate(2-)
  UMP = uridine 5'-monophosphate(2-)
Next: step 1, step 3

(3) Removal of remaining Flap
Equation: Processive complex:Okazaki fragment:Remaining flap => Processive complex:nicked DNA from adjacent Okazaki fragments
Location: nucleoplasm
Enzyme or catalyst: AeUmb.TA1851.r1.6UG0042350, 5'-flap endonuclease activity
Where:
  Processive complex:nicked DNA from adjacent Okazaki fragments = complex of origin of replication, PCNA homotrimer, DNA polymerase delta tetramer, Okazaki fragment minus Flap

(4) Joining of adjacent Okazaki fragments
Equation: Okazaki fragment => ligated okazaki fragment
Location: nucleoplasm
Enzyme or catalyst: AeUmb.TA1851.r1.1UG0016430, DNA ligase activity (EC 6.5.1)

Participating genes (16): AeUmb.TA1851.r1.1UG0002910, AeUmb.TA1851.r1.1UG0008630, AeUmb.TA1851.r1.1UG0009520, AeUmb.TA1851.r1.1UG0016430, AeUmb.TA1851.r1.2UG0014720, AeUmb.TA1851.r1.2UG0022470, AeUmb.TA1851.r1.2UG0030880, AeUmb.TA1851.r1.3UG0002810, AeUmb.TA1851.r1.3UG0027240, AeUmb.TA1851.r1.4UG0004710, AeUmb.TA1851.r1.5UG0031260, AeUmb.TA1851.r1.5UG0048900, AeUmb.TA1851.r1.6UG0007410, AeUmb.TA1851.r1.6UG0042350, AeUmb.TA1851.r1.7UG0023100, AeUmb.TA1851.r1.7UG0024920

These steps make up the pathway: Maturation
Plant Reactome R-AUM-9675782

Part of: Synthesis of DNA